DNA replication - Desulfovibrio piger
KEGG pathway dpg03030
Organism: Desulfovibrio piger (Prokaryotes > Bacteria > Thermodesulfobacteriota > Desulfovibrio)
The steps and any description are KEGG's general ones. This genome's genes are matched to them by orthology.
Only part of this genome's gene assignments is listed here.
Class: Genetic Information Processing > Replication and repair

A complex network of interacting proteins and enzymes is required for DNA replication. Generally, DNA replication follows a multistep enzymatic pathway. At the DNA replication fork, a DNA helicase (DnaB or MCM complex) precedes the DNA synthetic machinery and unwinds the duplex parental DNA in cooperation with the SSB or RPA. On the leading strand, replication occurs continuously in a 5 to 3 direction, whereas on the lagging strand, DNA replication occurs discontinuously by synthesis and joining of short Okazaki fragments. In prokaryotes, the leading strand replication apparatus consists of a DNA polymerase (pol III core), a sliding clamp (beta), and a clamp loader (gamma delta complex). The DNA primase (DnaG) is needed to form RNA primers. Normally, during replication of the lagging-strand DNA template, an RNA primer is removed either by an RNase H or by the 5 to 3 exonuclease activity of DNA pol I, and the DNA ligase joins the Okazaki fragments. In eukaryotes, three DNA polymerases (alpha, delta, and epsilon) have been identified. DNA primase forms a permanent complex with DNA polymerase alpha. PCNA and RFC function as a clamp and a clamp loader. FEN 1 and RNase H1 remove the RNA from the Okazaki fragments and DNA ligase I joins the DNA.

Genes:
  DESPIGER_0606: DNA ligase [K01972; EC 6.5.1.2]
  DESPIGER_1010: DNA primase [K02316; EC 2.7.7.101]
  DESPIGER_2412: DNA polymerase III alpha subunit [K02337; EC 2.7.7.7]
  DESPIGER_1852: DNA polymerase III beta subunit [K02338; EC 2.7.7.7]
  DESPIGER_1080: FIG00602270: hypothetical protein [K02340; EC 2.7.7.7]
  DESPIGER_2033: DNA polymerase III delta prime subunit [K02341; EC 2.7.7.7]
  DESPIGER_0499: exonuclease [K02342; EC 2.7.7.7]
  DESPIGER_2264: DNA polymerase III subunits gamma and tau [K02343; EC 2.7.7.7]
  DESPIGER_2174: Single-stranded DNA-binding protein [K03111]
